Organism: Rhodoferax saidenbachensis. Proteins placed by automatic annotation (unreviewed entries).

Sub-pathway: iminoaspartate from L-aspartate (oxidase route)
Step 1 of 1: L-aspartate oxidase (EC 1.4.3.16). Genes: RS694_15675 (A0A1P8KCV6)
  L-aspartate + O2 = iminosuccinate + H2O2 [RHEA:25876]

Sub-pathway: nicotinate D-ribonucleotide from nicotinate
Step 1 of 1: nicotinate phosphoribosyltransferase (EC 6.3.4.21). Genes: pncB (RS694_08305, A0A1P8K959)
  5-phospho-alpha-D-ribose 1-diphosphate + nicotinate + ATP + H2O = nicotinate beta-D-ribonucleotide + ADP + phosphate + diphosphate [RHEA:36163]

Sub-pathway: quinolinate from L-kynurenine
Step 2 of 3: kynureninase (EC 3.7.1.3). Genes: kynU (RS694_13180, A0A1P8KBL4)
  L-kynurenine + H2O = anthranilate + L-alanine + H(+) [RHEA:16813]
  3-hydroxy-L-kynurenine + H2O = 3-hydroxyanthranilate + L-alanine + H(+) [RHEA:25143]

Sub-pathway: quinolinate from iminoaspartate
Step 1 of 1: quinolinate synthase (EC 2.5.1.72). Genes: RS694_15680 (A0A1P8KCS7)
  iminosuccinate + dihydroxyacetone phosphate = quinolinate + phosphate + 2 H2O + H(+) [RHEA:25888]

Sub-pathway: nicotinate D-ribonucleotide from quinolinate
Step 1 of 1: nicotinate-nucleotide diphosphorylase (carboxylating) (EC 2.4.2.19). Genes: RS694_15685 (A0A1P8KCV1)
  nicotinate beta-D-ribonucleotide + CO2 + diphosphate = quinolinate + 5-phospho-alpha-D-ribose 1-diphosphate + 2 H(+) [RHEA:12733]

Sub-pathway: deamido-NAD(+) from nicotinate D-ribonucleotide
Step 1 of 1: nicotinate-nucleotide adenylyltransferase (EC 2.7.7.18). Genes: nadD (RS694_09585, A0A1P8K9S2)
  nicotinate beta-D-ribonucleotide + ATP + H(+) = deamido-NAD(+) + diphosphate [RHEA:22860]

Sub-pathway: NAD(+) from deamido-NAD(+) (L-Gln route)
Step 1 of 1: NAD(+) synthase (glutamine-hydrolyzing) (EC 6.3.5.1). Genes: nadE (RS694_07525, A0A1P8K8T7)
  deamido-NAD(+) + L-glutamine + ATP + H2O = L-glutamate + AMP + diphosphate + NAD(+) + H(+) [RHEA:24384]

Pathway: NAD(+) biosynthesis (cofactor biosynthesis) in Rhodoferax saidenbachensis.
